Target: Shroom1
Organism: Mus musculus (translated from human by orthology)
Evidence: text mining, prediction, high-throughput screens or automatic expansion of pathway diagrams; not curated as such by hand
Identifier: Q5SX79
Protein name: Protein Shroom1

Text-mined or predicted regulation:
- Transcription factors without a cited paper, each regulates transcription of Shroom1: Cebpa, Ctcf, Egr1, Esr1, Foxa1, Hnf4a, Prdm14, Stat1, Tfap2c [PAZAR, DoRothEA confidence D]; Irf2, Klf13 [ReMap, DoRothEA confidence D]